# Protein modification > targeting peptide maturation > endomembrane system > gamma secretase complex > catalytic component PS

Organism: Acer truncatum
Source: MapMan bin assignment (PLAZA 5.0)

Genes assigned to this bin (2):
- Atru.chr2.1571
- Atru.chr9.569

Identifier: 18.11.1.5.1
Parent bin: Protein modification > targeting peptide maturation > endomembrane system > gamma secretase complex
